4 hydroxyphenylacetate catabolism in Pseudoalteromonas tunicata D2
Subsystem of EMBL GEMs Pseudoalteromonas tunicata D2, a genome-scale metabolic model of Pseudoalteromonas tunicata D2. It holds 4 reactions and 1 gene.
The model file names no subsystems; reactions are grouped by the subsystem or pathway that their identifiers have in BiGG, VMH, KEGG or MetaCyc, so a group may be only a fragment of its pathway.

- O2 + 3-4-Dihydroxyphenylacetate → H+ + 2-Hydroxy-5-carboxymethylmuconate-Semialdehyde in the cytosol. 3 4 dihydroxyphenylacetate 2 3 dioxygenase (EC 1.13.11.15), no gene assigned.
- H2O + NAD+ + 2-Hydroxy-5-carboxymethylmuconate-Semialdehyde → 2 H+ + NADH + 5-Carboxymethyl-2-hydroxymuconate in the cytosol. 4 carboxy 2 hydroxymuconate 6 semialdehyde dehydrogenase (EC 1.2.1.60), no gene assigned.
- 5-Carboxymethyl-2-hydroxymuconate → 5-Carboxy-2-oxohept-3-enedioate in the cytosol. 5 carboxymethyl 2 hydroxymuconate delta isomerase (EC 5.3.3.10), encoded by WP_009837853.1.
- H+ + 5-Carboxy-2-oxohept-3-enedioate → CO2 + 2-Hydroxyhepta-2-4-dienedioate in the cytosol. 5 carboxy 2 oxohept 3 enedioate decarboxylation, no gene assigned.